Organism: Eucalyptus grandis
Source: MapMan bin assignment (PLAZA 5.0)

Genes assigned to this bin (2):
- LOC104432358 (MACPF domain-containing protein CAD1)
- LOC104440857 (MACPF domain-containing protein CAD1)

MapMan bin: Multi-process regulation > Programmed Cell Death (PCD) system > PCD regulatory protein (CAD1)
Identifier: 27.2.11
Parent bin: Multi-process regulation > Programmed Cell Death (PCD) system
